Organism: Devosia crocina. Proteins placed by automatic annotation (unreviewed entries).

Other members. Genes: SAMN05216456_2611 (A0A1I7NPQ6)

Pathway: purine nucleoside salvage (purine metabolism) in Devosia crocina.
